Target: Dctn5
Organism: Mus musculus (translated from human by orthology)
Identifier: Q9QZB9
Protein name: Dynactin subunit 5

Regulation collected from pathway and interaction resources:
Binding partners, no direction known: Ninl [HPRD, SPIKE; PMID 16189514]